One subsystem of EMBL GEMs Micromonospora rhizosphaerae DSM 45431, a genome-scale metabolic model of Micromonospora rhizosphaerae DSM 45431: 5 reactions and 10 genes.
The model file names no subsystems; reactions are grouped by the subsystem or pathway that their identifiers have in BiGG, VMH, KEGG or MetaCyc, so a group may be only a fragment of its pathway.

- Menaquinone 8 [cytosol] + Succinate [cytosol] + 2 H+ [periplasm] => Fumarate [cytosol] + 2 H+ [cytosol] + Menaquinol 8 [cytosol]. Fumarate reductase / succinate dehydrogenase (irreversible) (periplasmic, membrane potential dissipating), encoded by WP_091341210.1 and WP_091341212.1 and WP_091341245.1.
- H+ + NADPH + Succinic semialdehyde <=> Gamma-hydroxybutyrate + NADP+ in the cytosol. Gamma-hydroxybutyrate dehydrogenase (NADPH) (EC 1.1.1.-, 1.1.1.), encoded by WP_091345080.1.
- Butanoyl-CoA <=> Isobutyryl-CoA in the cytosol. Isobutyryl-CoA mutase (EC 5.4.99.13), encoded by WP_091338323.1 and WP_091347749.1.
- Myo-Inositol + NAD+ => H+ + NADH + 2-Inosose in the cytosol. Inositol 2-dehydrogenase (EC 1.1.1.18), encoded by WP_091341124.1 or WP_091345270.1 or WP_091345597.1.
- ATP + Phosphate + Pyruvate => AMP + H+ + Phosphoenolpyruvate + Diphosphate in the cytosol. Pyruvate,phosphate dikinase. (EC 2.7.9.1), encoded by WP_091346760.1.

Subsystem: Central Metabolism